A KEGG organism pathway
Organism: Sulfolobus acidocaldarius SUSAZ (Prokaryotes > Archaea > Thermoproteota > Sulfolobus)
Projected from a reference pathway through KEGG orthologs, so not all of it need apply to this organism.

Reaction sequence 1:
(1) L-Aspartate => 4-Phospho-L-aspartate. ATP + L-Aspartate <=> ADP + 4-Phospho-L-aspartate (R00480, EC 2.7.2.4). Catalysed by aspartate kinase: SUSAZ_06755.
(2) 4-Phospho-L-aspartate => L-Aspartate 4-semialdehyde. L-Aspartate 4-semialdehyde + Orthophosphate + NADP+ <=> 4-Phospho-L-aspartate + NADPH + H+ (R02291, EC 1.2.1.11). Catalysed by aspartate-semialdehyde dehydrogenase: SUSAZ_06750.
(3) L-Aspartate 4-semialdehyde <=> L-Homoserine. L-Homoserine + NAD+ <=> L-Aspartate 4-semialdehyde + NADH + H+ (R01773, EC 1.1.1.3). Catalysed by homoserine dehydrogenase: SUSAZ_07745. Alternatively: L-Homoserine + NADP+ <=> L-Aspartate 4-semialdehyde + NADPH + H+ (R01775, EC 1.1.1.3). Catalysed by homoserine dehydrogenase: SUSAZ_07745.
(4) L-Homoserine => O-Phospho-L-homoserine. ATP + L-Homoserine <=> ADP + O-Phospho-L-homoserine (R01771, EC 2.7.1.39). Catalysed by homoserine kinase: SUSAZ_04470.
(5) O-Phospho-L-homoserine => L-Threonine. O-Phospho-L-homoserine + H2O <=> L-Threonine + Orthophosphate (R01466, EC 4.2.3.1). Catalysed by threonine synthase: SUSAZ_04735, SUSAZ_06760.

Reaction sequence 2:
(1) Glycine + Lipoylprotein <=> [Protein]-S8-aminomethyldihydrolipoyllysine + CO2 (R03425, EC 1.4.4.2). Catalysed by glycine cleavage system P protein (glycine dehydrogenase) subunit 1: SUSAZ_06610; glycine cleavage system P protein (glycine dehydrogenase) subunit 2: SUSAZ_06605.
(2) [Protein]-S8-aminomethyldihydrolipoyllysine + Tetrahydrofolate <=> Dihydrolipoylprotein + 5,10-Methylenetetrahydrofolate + Ammonia (R04125, EC 2.1.2.10). Catalysed by glycine cleavage system T protein (aminomethyltransferase): SUSAZ_06615.
(3) Dihydrolipoylprotein => Lipoylprotein. Dihydrolipoylprotein + NAD+ <=> Lipoylprotein + NADH + H+ (R03815, EC 1.8.1.4). Catalysed by dihydrolipoyl dehydrogenase: SUSAZ_00690, SUSAZ_01720.
(4) From the substrate of step 2: Glycine + Tetrahydrofolate => Ammonia + 5,10-Methylenetetrahydrofolate. Glycine + Tetrahydrofolate + NAD+ <=> 5,10-Methylenetetrahydrofolate + Ammonia + CO2 + NADH + H+ (R01221, EC 1.4.1.27). Catalysed by glycine cleavage system P protein (glycine dehydrogenase) subunit 1: SUSAZ_06610; glycine cleavage system P protein (glycine dehydrogenase) subunit 2: SUSAZ_06605; dihydrolipoyl dehydrogenase: SUSAZ_00690, SUSAZ_01720; glycine cleavage system T protein (aminomethyltransferase): SUSAZ_06615; glycine cleavage system H protein: SUSAZ_01775, SUSAZ_01780, SUSAZ_06620.

Further reactions:
* Glycine <=> L-Serine. 5,10-Methylenetetrahydrofolate + Glycine + H2O <=> Tetrahydrofolate + L-Serine (R00945, EC 2.1.2.1). Catalysed by glycine hydroxymethyltransferase: SUSAZ_06495.
* L-Serine => Pyruvate. L-Serine <=> Pyruvate + Ammonia (R00220, EC 4.3.1.19). Catalysed by threonine dehydratase: SUSAZ_03210.
* 3-Phospho-D-glycerate <=> 3-Phosphonooxypyruvate. 3-Phospho-D-glycerate + NAD+ <=> 3-Phosphonooxypyruvate + NADH + H+ (R01513, EC 1.1.1.95). Catalysed by D-3-phosphoglycerate dehydrogenase / 2-oxoglutarate reductase: SUSAZ_05455, SUSAZ_06545.
* Betaine aldehyde => Betaine. Betaine aldehyde + NAD+ + H2O <=> Betaine + NADH + 2 H+ (R02565, EC 1.2.1.8). Catalysed by betaine-aldehyde dehydrogenase: SUSAZ_05125.
* Betaine aldehyde => Betaine. Betaine aldehyde + NADP+ + H2O <=> Betaine + NADPH + 2 H+ (R02566, EC 1.2.1.8). Catalysed by betaine-aldehyde dehydrogenase: SUSAZ_05125.
* Aminoacetone => Methylglyoxal. Aminoacetone + H2O + Oxygen <=> Methylglyoxal + Ammonia + Hydrogen peroxide (R02529, EC 1.4.3.21). Catalysed by primary-amine oxidase: SUSAZ_09980.
* L-Threonine => 2-Oxobutanoate. L-Threonine <=> 2-Oxobutanoate + Ammonia (R00996, EC 4.3.1.19). Catalysed by threonine dehydratase: SUSAZ_03210.
* L-Serine => L-Tryptophan. L-Serine + Indoleglycerol phosphate <=> L-Tryptophan + D-Glyceraldehyde 3-phosphate + H2O (R02722, EC 4.2.1.20). Catalysed by tryptophan synthase alpha chain: trpA (SUSAZ_06805); tryptophan synthase beta chain: SUSAZ_06800.
* D-Glycerate => 2-Phospho-D-glycerate. D-Glycerate + ATP <=> 2-Phospho-D-glycerate + ADP (R08572, EC 2.7.1.165). Catalysed by glycerate 2-kinase: SUSAZ_00545.
* 2-Phospho-D-glycerate <=> 3-Phospho-D-glycerate (R01518, EC 5.4.2.11, 5.4.2.12). Catalysed by 2,3-bisphosphoglycerate-dependent phosphoglycerate mutase: SUSAZ_00200; 2,3-bisphosphoglycerate-independent phosphoglycerate mutase: SUSAZ_03795.

Name of this pathway: Glycine, serine and threonine metabolism - Sulfolobus acidocaldarius SUSAZ
KEGG pathway sacs00260
Class: Metabolism > Amino acid metabolism

Serine is derived from 3-phospho-D-glycerate, an intermediate of glycolysis, and glycine is derived from serine. Threonine is an essential amino acid, which animals cannot synthesize. In bacteria and plants, threonine is derived from aspartate.

Modules complete in this genome:
* Threonine biosynthesis, aspartate => homoserine => threonine (M00018)
* Glycine cleavage system (M00621)
